EMBL GEMs Elioraea tepidiphila DSM 17972: Inorganic Ion Transport and Metabolism
Organism: Elioraea tepidiphila DSM 17972
38 reactions and 25 genes.
The model file names no subsystems; reactions are grouped by the subsystem or pathway that their identifiers have in BiGG, VMH, KEGG or MetaCyc, so a group may be only a fragment of its pathway.

1. Calcium / sodium antiporter (1:1)
   Calcium [cytosol] + Sodium [periplasm] <=> Sodium [cytosol] + Calcium [periplasm]
   Genes: WP_019014976.1

2. Chloride transport out via proton antiport (2:1) (periplasm)
   H+ [cytosol] + 2 Chloride [periplasm] => 2 Chloride [cytosol] + H+ [periplasm]

3. Copper (Cu+2) ABC transporter (periplasm), EC 3.6.3.4
   ATP [cytosol] + Cu2+ [cytosol] + H2O [cytosol] => ADP [cytosol] + H+ [cytosol] + Phosphate [cytosol] + Cu2+ [periplasm]
   Genes: WP_019013054.1 or WP_019015913.1

4. FMNH2-dependent monooxygenase, EC 1.14.14.5
   Reduced FMN + Isethionic acid + O2 => FMN + Glycolaldehyde + H+ + H2O + Sulfite  (cytosol)
   Genes: WP_019014427.1

5. FMNH2-dependent monooxygenase (methanesulfonate), EC 1.14.14.5
   Reduced FMN + Methanesulfonate + O2 => Formaldehyde + FMN + H+ + H2O + Sulfite  (cytosol)
   Genes: WP_019014427.1

6. FMNH2-dependent monooxygenase (ethanesulfonate)
   Ethanesulfonate + Reduced FMN + O2 => Acetaldehyde + FMN + H+ + H2O + Sulfite  (cytosol)
   Genes: WP_019014427.1

7. FMNH2-dependent monooxygenase (butanesulfonate), EC 1.14.14.5
   Butanesulfonate + Reduced FMN + O2 => Butanal + FMN + H+ + H2O + Sulfite  (cytosol)
   Genes: WP_019014427.1

8. Iron (III) transport via ABC system (periplasm to cytoplasm), EC 3.6.3.30
   ATP [cytosol] + H2O [cytosol] + Fe3+ [periplasm] => ADP [cytosol] + Fe3+ [cytosol] + H+ [cytosol] + Phosphate [cytosol]
   Genes: WP_019012821.1 and WP_019012823.1 and WP_019013506.1

9. Mercury (Hg+2) ABC transporter (periplasm)
   ATP [cytosol] + H2O [cytosol] + Hg2+ [cytosol] => ADP [cytosol] + H+ [cytosol] + Phosphate [cytosol] + Hg2+ [periplasm]
   Genes: WP_019015913.1

10. Mercury (Hg+2) transport out via proton antiport (periplasm)
   Hg2+ [cytosol] + H+ [periplasm] => H+ [cytosol] + Hg2+ [periplasm]
   Genes: WP_019014367.1

11. Magnesium (+2) transport in via diffusion
   Magnesium [periplasm] => Magnesium [cytosol]
   Genes: WP_019016145.1

12. Magnesium (Mg+2) ABC transporter (ubtake, periplasm), EC 3.6.3.2
   ATP [cytosol] + H2O [cytosol] + Magnesium [periplasm] => ADP [cytosol] + H+ [cytosol] + Magnesium [cytosol] + Phosphate [cytosol]
   Genes: WP_019015362.1 or WP_019015365.1 or WP_051089372.1

13. Manganese (Mn+2) transport out via proton antiport (periplasm)
   Mn2+ [cytosol] + H+ [periplasm] => H+ [cytosol] + Mn2+ [periplasm]
   Genes: WP_019014367.1

14. Molybdate transport via ABC system (periplasm), EC 3.6.3.29
   ATP [cytosol] + H2O [cytosol] + Molybdate [periplasm] => ADP [cytosol] + H+ [cytosol] + Molybdate [cytosol] + Phosphate [cytosol]
   Genes: WP_019014389.1 and WP_019014390.1 and WP_026299457.1

15. Sodium transport out via proton antiport (cytoplasm to periplasm)
   Sodium [cytosol] + H+ [periplasm] => H+ [cytosol] + Sodium [periplasm]
   Genes: WP_019013326.1 or WP_019013828.1

16. Ammonia reversible transport (periplasm)
   Ammonium [periplasm] <=> Ammonium [cytosol]
   Genes: WP_035574425.1 (can also be spontaneous)

17. Nitrate transport in via nitrite antiport (periplasm)
   Nitrite [cytosol] + Nitrate [periplasm] => Nitrate [cytosol] + Nitrite [periplasm]
   Genes: WP_019013541.1

18. O2 transport via diffusion (periplasm)
   O2 [periplasm] <=> O2 [cytosol]
   Genes: none (spontaneous)

19. Salmochelin S4 Fe III transport via ABC system periplasm
   ATP [cytosol] + H2O [cytosol] + Salmochelin-S4-Fe-III [periplasm] => ADP [cytosol] + H+ [cytosol] + Phosphate [cytosol] + Salmochelin-S4-Fe-III [cytosol]

20. Salmochelin S4 Fe III reduction Fe III unloading
   FADH2 + 2 Salmochelin-S4-Fe-III => FAD + 2 Fe2+ + 2 H+ + 2 Salmochelin-S4  (cytosol)

21. Iron (Fe+2) transport out via proton antiport (periplasm)
   Fe2+ [cytosol] + H+ [periplasm] => H+ [cytosol] + Fe2+ [periplasm]
   Genes: WP_019014367.1

22. Iron (II) transport via ABC system (periplasm)
   ATP [cytosol] + H2O [cytosol] + Fe2+ [periplasm] => ADP [cytosol] + Fe2+ [cytosol] + H+ [cytosol] + Phosphate [cytosol]
   Genes: WP_019015925.1 or WP_019016117.1

23. Salmochelin S4 transport secretion periplasm
   H+ [periplasm] + Salmochelin-S4 [periplasm] => H+ [cytosol] + Salmochelin-S4 [extracellular space]

24. Sulfate transport via ABC system (periplasm), EC 3.6.3.25
   ATP [cytosol] + H2O [cytosol] + Sulfate [periplasm] => ADP [cytosol] + H+ [cytosol] + Phosphate [cytosol] + Sulfate [cytosol]
   Genes: WP_019014389.1 and WP_019014390.1 and WP_026299457.1

25. Cadmium (Cd+2) ABC transporter (periplasm), EC 3.6.3.46
   ATP [cytosol] + Cadmium [cytosol] + H2O [cytosol] => ADP [cytosol] + H+ [cytosol] + Phosphate [cytosol] + Cadmium [periplasm]
   Genes: WP_019015913.1

26. Cadmium (+2) transport in via permease (no H+)
   Cadmium [periplasm] => Cadmium [cytosol]

27. Cadmium (Cd+2) transport out via proton antiport (periplasm)
   Cadmium [cytosol] + H+ [periplasm] => H+ [cytosol] + Cadmium [periplasm]
   Genes: WP_019014367.1

28. Cobalt (Co+2) ABC transporter (periplasm)
   ATP [cytosol] + Co2+ [cytosol] + H2O [cytosol] => ADP [cytosol] + H+ [cytosol] + Phosphate [cytosol] + Co2+ [periplasm]
   Genes: WP_019015062.1 or WP_019015913.1

29. Cobalt transport in via permease (no H+)
   Co2+ [periplasm] => Co2+ [cytosol]
   Genes: WP_019016145.1

30. Cobalt (Co+2) transport out via proton antiport (periplasm)
   Co2+ [cytosol] + H+ [periplasm] => H+ [cytosol] + Co2+ [periplasm]
   Genes: WP_019014367.1

31. Potassium transport in via proton symport (periplasm)
   H+ [periplasm] + Potassium [periplasm] => H+ [cytosol] + Potassium [cytosol]
   Genes: WP_019015753.1

32. Potassium transport out via proton antiport (periplasm)
   Potassium [cytosol] + H+ [periplasm] => H+ [cytosol] + Potassium [periplasm]
   Genes: WP_019013326.1 or WP_019013828.1 or WP_019014152.1 or WP_019016153.1

33. Nickle (Ni+2) ABC transporter (periplasm), EC 3.6.3.24
   ATP [cytosol] + H2O [cytosol] + Nickel [cytosol] => ADP [cytosol] + H+ [cytosol] + Phosphate [cytosol] + Nickel [periplasm]
   Genes: WP_019015913.1

34. Nickel (+2) transport in via permease (no H+)
   Nickel [periplasm] => Nickel [cytosol]
   Genes: WP_019016145.1

35. Nickle (Ni+2) transport out via proton antiport (periplasm)
   Nickel [cytosol] + H+ [periplasm] => H+ [cytosol] + Nickel [periplasm]
   Genes: WP_019014367.1

36. Zinc (Zn+2) ABC transporter, efflux (periplasm), EC 3.6.3.5
   ATP [cytosol] + H2O [cytosol] + Zinc [cytosol] => ADP [cytosol] + H+ [cytosol] + Phosphate [cytosol] + Zinc [periplasm]
   Genes: WP_019015913.1

37. Zinc (Zn+2) transport via ABC system (periplasm), EC 3.6.3.5
   ATP [cytosol] + H2O [cytosol] + Zinc [periplasm] => ADP [cytosol] + H+ [cytosol] + Phosphate [cytosol] + Zinc [cytosol]

38. Zinc (Zn+2) transport out via proton antiport (periplasm)
   Zinc [cytosol] + H+ [periplasm] => H+ [cytosol] + Zinc [periplasm]
   Genes: WP_019014367.1

Genes: WP_019014976.1, WP_019015913.1, WP_019014367.1, WP_019015062.1, WP_019016145.1, WP_019013054.1, WP_019014427.1, WP_019015925.1, WP_019016117.1, WP_019012821.1, WP_019012823.1, WP_019013506.1, WP_019015753.1, WP_019013326.1, WP_019013828.1, WP_019014152.1, WP_019016153.1, WP_019015362.1, WP_019015365.1, WP_051089372.1, WP_019014389.1, WP_019014390.1, WP_026299457.1, WP_035574425.1, WP_019013541.1